Escherichia coli O157:H7 NE122

Carbohydrate-active enzymes of this genome, by CAZy family (locus or protein name [GenBank protein]).
Taxonomy ID: 83334
Lineage: cellular organisms; Bacteria; Pseudomonadati; Pseudomonadota; Gammaproteobacteria; Enterobacterales; Enterobacteriaceae; Escherichia; Escherichia coli
Glycoside Hydrolases (GH) in 54 proteins; GlycosylTransferases (GT) in 47 proteins; Carbohydrate Esterases (CE) in 5 proteins; Carbohydrate-Binding Modules (CBM) in 8 proteins

GH1 (2): E3167_05740 [QJZ98017.1]; E3167_04695 [QJZ97832.1]
GH2 (2): E3167_21900 [QKA00871.1]; E3167_03765 (EbgA) [QJZ97672.1]
GH3 (2): E3167_16730 (NagZ) [QJZ99946.1]; E3167_08560 (BglX) [QJZ98525.1]
GH4 (3): E3167_25490 (MelA) [QKA01511.1]; E3167_12110 [QJZ99142.1]; E3167_00320 [QJZ97029.1]
GH8 (1): E3167_01420 (BcsZ) [QJZ97234.1]
GH13 (5): E3167_24860 (TreC) [QKA01398.1]; E3167_14590 (fragment) [QJZ99578.1]; E3167_01180 (MalS) [QJZ97189.1]; E3167_10950 (AmyA) [QJZ98931.1]; E3167_14585 (fragment) [QJZ99577.1]
GH23 (4): E3167_23975 (SltY) [QKA01239.1]; E3167_15700 (EmtA) [QJZ99761.1]; E3167_04350 (MltC) [QKA01908.1]; E3167_06450 (MltF) [QJZ98134.1]
GH23+CBM50+CBM50 (1): E3167_22860 (MltD) [QKA01037.1]
GH24 (10): E3167_24190 [QKA01277.1]; E3167_18250 [QKA00211.1]; E3167_16495 [QJZ99905.1]; E3167_19665 [QKA00468.1]; E3167_08840 [QJZ98576.1]; E3167_13075 [QJZ99313.1]; E3167_09970 [QJZ98775.1]; E3167_10545 [QJZ98865.1]; E3167_15145 [QJZ99670.1]; E3167_13425 [QJZ99370.1]
GH25 (1): E3167_09220 [QJZ98642.1]
GH31 (2): E3167_26915 (YihQ) [QKA01765.1]; E3167_00755 (YicI) [QJZ97108.1]
GH32 (1): E3167_07425 [QJZ98314.1]
GH37 (2): E3167_15645 (TreA) [QJZ99750.1]; E3167_01480 (TreF) [QJZ97246.1]
GH63 (1): E3167_03745 [QJZ97668.1]
GH65 (1): E3167_14550 (YcjT) [QJZ99571.1]
GH73 (1): E3167_16860 (FlgJ) [QJZ99972.1]
GH77 (1): E3167_02195 (MalQ) [QJZ97380.1]
GH102 (1): E3167_05240 (MltA) [QJZ97925.1]
GH103 (1): E3167_05815 [QJZ98030.1]
GH104 (1): E3167_16045 [QJZ99825.1]
GH127 (1): E3167_01150 [QJZ97184.1]
GH186 (2): E3167_17020 (MdoG) [QKA02042.1]; E3167_14230 [QJZ99510.1]
GHnc (4): E3167_00535 (EtgA) [QJZ97068.1]; E3167_01185 [QJZ97190.1]; E3167_05020 [QJZ97887.1]; E3167_16780 (YceG) [QJZ99956.1]
GT1 (1): E3167_17295 [QKA00048.1]
GT2 (10): E3167_17015 (MdoH) [QKA00002.1]; E3167_17815 (PgaC) [QKA00133.1]; E3167_01825 [QJZ97308.1]; E3167_09525 [QJZ98697.1]; E3167_09430 (WcaA) [QJZ98679.1]; E3167_01410 (BcsA) [QJZ97232.1]; E3167_07940 (ArnC) [QJZ98411.1]; E3167_09535 [QJZ98699.1]; E3167_00950 (WaaH) [QJZ97146.1]; E3167_09450 (WcaE) [QJZ98683.1]
GT4 (6): E3167_28150 [QKA02203.1]; E3167_09550 [QJZ98702.1]; E3167_09475 (WcaI) [QJZ98687.1]; E3167_00885 [QJZ97133.1]; E3167_00910 [QJZ97138.1]; E3167_09505 (WcaL) [QJZ98693.1]
GT5 (1): E3167_02115 (GlgA) [QJZ97364.1]
GT8 (2): E3167_00905 [QJZ97137.1]; E3167_00895 (WaaO) [QJZ97135.1]
GT9 (3): E3167_00880 (RfaQ) [QJZ97132.1]; E3167_00925 (RfaF) [QJZ97141.1]; E3167_00920 (RfaC) [QJZ97140.1]
GT19 (1): E3167_23010 (LpxB) [QKA01061.1]
GT20 (1): E3167_11280 (OtsA) [QJZ98988.1]
GT26 (1): E3167_27360 (RffM) [QKA01839.1]
GT28 (1): E3167_23455 (MurG) [QKA01146.1]
GT30 (1): E3167_00875 [QJZ97131.1]
GT35 (2): E3167_02120 [QJZ97365.1]; E3167_02190 (MalP) [QJZ97379.1]
GT44 (3): E3167_27985 (ToxB) [QKA02183.1]; E3167_04240 [QJZ97756.1]; E3167_04235 (fragment) [QJZ97755.1]
GT51 (4): E3167_23170 (MrcB) [QKA01091.1]; E3167_03105 (MtgA) [QJZ97548.1]; E3167_06645 (PbpC) [QJZ98171.1]; E3167_02295 (MrcA) [QJZ97400.1]
GT56 (1): E3167_27370 (RffT) [QKA01841.1]
GT83 (1): E3167_07925 (ArnT) [QJZ98408.1]
GT119 (2): E3167_20510 (MrdB) [QKA00609.1]; E3167_23460 (FtsW) [QKA01147.1]
GT120 (1): E3167_27365 (WzyE) [QKA01840.1]
GT121 (1): E3167_00915 (RfaL) [QJZ97139.1]
GTnc (4): E3167_20890 (NrfB) [QKA00679.1]; E3167_09440 (WcaC) [QJZ98681.1]; E3167_19535 (Nleb2) [QKA00444.1]; E3167_04255 (NleB) [QJZ97758.1]
CE4+GH153 (1): E3167_17810 (PgaB) [QKA00132.1]
CE8 (1): E3167_19785 [QKA00488.1]
CE9 (2): E3167_20320 (NagA) [QKA00582.1]; E3167_03475 (NagA) [QJZ97616.1]
CE11 (1): E3167_23425 (LpxC) [QKA01140.1]
CBM34+GH13 (1): E3167_21620 (MalZ) [QKA00818.1]
CBM48+GH13 (2): E3167_02100 (GlgB) [QJZ97361.1]; E3167_02105 (GlgX) [QJZ97362.1]
CBM50 (4): E3167_05620 (NlpD) [QJZ97994.1]; E3167_06010 (KbP) [QJZ98063.1]; E3167_04880 [QJZ97866.1]; E3167_11475 (MepM) [QJZ99024.1]